Tyrosine metabolism - Clostridioides difficile 630
KEGG pathway cdf00350
Organism: Clostridioides difficile 630 (Prokaryotes > Bacteria > Clostridia > Clostridioides)
The steps and any description are KEGG's general ones. This genome's genes are matched to them by orthology.
Class: Metabolism > Amino acid metabolism

[Reactions]
* L-Tyrosine <=> 3-(4-Hydroxyphenyl)pyruvate. L-Tyrosine + 2-Oxoglutarate <=> 3-(4-Hydroxyphenyl)pyruvate + L-Glutamate (R00734, EC 2.6.1.1, 2.6.1.9). Catalysed by aspartate aminotransferase: aspC (CD630_01070), aspB (CD630_13390); histidinol-phosphate aminotransferase: hisC (CD630_15490), hisC (CD630_22000); aspartate aminotransferase: CD630_28280.
* 3,4-Dihydroxyphenylethyleneglycol <=> 3,4-Dihydroxymandelaldehyde. 3,4-Dihydroxyphenylethyleneglycol + NAD+ <=> 3,4-Dihydroxymandelaldehyde + NADH + H+ (R04880, EC 1.1.1.1). Catalysed by acetaldehyde dehydrogenase / alcohol dehydrogenase: adhE1 (CD630_29660), adhE (CD630_03340).
